# Methane metabolism - Alcaligenes sp. NLF5-7
KEGG pathway alcn00680
Organism: Alcaligenes sp. NLF5-7 (Prokaryotes > Bacteria > Betaproteobacteria > Alcaligenes)
Genes are placed on KEGG's reference pathway by orthology. The organism may not use every step.
Only part of this genome's gene assignments is listed here.
Class: Metabolism > Energy metabolism

Serine biosynthesis, glycerate-3P => serine (module M00020, complete in this genome)
(1) 3-Phospho-D-glycerate => 3-Phosphonooxypyruvate. 3-Phospho-D-glycerate + NAD+ <=> 3-Phosphonooxypyruvate + NADH + H+ (R01513, EC 1.1.1.95). Catalysed by D-3-phosphoglycerate dehydrogenase / 2-oxoglutarate reductase: serA (MID00_04170).
(2) 3-Phosphonooxypyruvate => O-Phospho-L-serine. O-Phospho-L-serine + 2-Oxoglutarate <=> 3-Phosphonooxypyruvate + L-Glutamate (R04173, EC 2.6.1.52). Catalysed by phosphoserine aminotransferase: serC (MID00_12820), serC (MID00_15150).
(3) O-Phospho-L-serine => L-Serine. O-Phospho-L-serine + H2O <=> L-Serine + Orthophosphate (R00582, EC 3.1.3.3). Catalysed by phosphoserine phosphatase: serB (MID00_14070).

Further reactions
  Glycine => L-Serine. 5,10-Methylenetetrahydrofolate + Glycine + H2O <=> Tetrahydrofolate + L-Serine (R00945, EC 2.1.2.1). Catalysed by glycine hydroxymethyltransferase: MID00_12825.
  2-Phospho-D-glycerate <=> Phosphoenolpyruvate. 2-Phospho-D-glycerate <=> Phosphoenolpyruvate + H2O (R00658, EC 4.2.1.11). Catalysed by enolase 1/2/3: eno (MID00_14495).
  Phosphoenolpyruvate => Oxaloacetate. Orthophosphate + Oxaloacetate <=> H2O + Phosphoenolpyruvate + CO2 (R00345, EC 4.1.1.31). Catalysed by phosphoenolpyruvate carboxylase: ppc (MID00_05850).
  Acetate <=> Acetyl phosphate. ATP + Acetate <=> ADP + Acetyl phosphate (R00315, EC 2.7.2.1). Catalysed by acetate kinase: MID00_12095.
  Acetyl phosphate <=> Acetyl-CoA. Acetyl-CoA + Orthophosphate <=> CoA + Acetyl phosphate (R00230, EC 2.3.1.8). Catalysed by phosphate acetyltransferase: MID00_12090.
  Glycerone phosphate <=> D-Fructose 1,6-bisphosphate. D-Fructose 1,6-bisphosphate <=> Glycerone phosphate + D-Glyceraldehyde 3-phosphate (R01068, EC 4.1.2.13). Catalysed by fructose-bisphosphate aldolase, class II: fba (MID00_03715).
  L-Serine => 5,10-Methylenetetrahydromethanopterin. L-Serine + 5,6,7,8-Tetrahydromethanopterin <=> 5,10-Methylenetetrahydromethanopterin + Glycine + H2O (R09099, EC 2.1.2.1). Catalysed by glycine hydroxymethyltransferase: MID00_12825.
  2-Phospho-D-glycerate <=> 3-Phospho-D-glycerate (R01518, EC 5.4.2.11). Catalysed by 2,3-bisphosphoglycerate-dependent phosphoglycerate mutase: gpmA (MID00_10255).
  Formate => CO2. Formate + NAD+ <=> H+ + CO2 + NADH (R00519, EC 1.17.1.9). Catalysed by formate dehydrogenase major subunit: fdhF (MID00_04110), fdnG (MID00_09830).
  Pyruvate => Phosphoenolpyruvate. ATP + Pyruvate + H2O <=> AMP + Phosphoenolpyruvate + Orthophosphate (R00199, EC 2.7.9.2). Catalysed by pyruvate, water dikinase: ppsA (MID00_17305).
  S-Formylglutathione => Formate. S-Formylglutathione + H2O <=> Formate + Glutathione (R00527, EC 3.1.2.12). Catalysed by S-formylglutathione hydrolase: fghA (MID00_08920).

Modules complete in this genome
  Serine biosynthesis, glycerate-3P => serine (M00020)
